O-Antigen nucleotide sugar biosynthesis - Sphingobium xenophagum
KEGG pathway shyd00541
Organism: Sphingobium xenophagum (Prokaryotes > Bacteria > Alphaproteobacteria > Sphingobium)
Genes are placed on KEGG's reference pathway by orthology. The organism may not use every step.
Class: Metabolism > Glycan biosynthesis and metabolism

[dTDP-L-Rha biosynthesis, Glc-1P => dTDP-L-Rha (module M00793, complete in this genome)]
Step 1: D-Glucose 1-phosphate => dTDP-glucose. dTTP + D-Glucose 1-phosphate <=> Diphosphate + dTDP-glucose (R02328, EC 2.7.7.24). Catalysed by glucose-1-phosphate thymidylyltransferase: rfbA (CJD35_22160).
Step 2: dTDP-glucose => dTDP-4-oxo-6-deoxy-D-glucose. dTDP-glucose <=> dTDP-4-oxo-6-deoxy-D-glucose + H2O (R06513, EC 4.2.1.46). Catalysed by dTDP-glucose 4,6-dehydratase: rfbB (CJD35_22150).
Step 3: dTDP-4-oxo-6-deoxy-D-glucose <=> dTDP-4-dehydro-beta-L-rhamnose (R06514, EC 5.1.3.13). Catalysed by dTDP-4-dehydrorhamnose 3,5-epimerase: CJD35_11230, rfbC (CJD35_22145).
Step 4: dTDP-4-dehydro-beta-L-rhamnose => dTDP-L-rhamnose. dTDP-L-rhamnose + NADP+ <=> dTDP-4-dehydro-beta-L-rhamnose + NADPH + H+ (R02777, EC 1.1.1.133). Catalysed by dTDP-4-dehydrorhamnose reductase: rfbD (CJD35_22155).

[UDP-ManNAcA biosynthesis, UDP-GlcNAc => UDP-ManNAcA (module M01014, complete in this genome)]
Step 1: UDP-N-acetyl-alpha-D-glucosamine <=> UDP-N-acetyl-D-mannosamine (R00420, EC 5.1.3.14). Catalysed by UDP-N-acetylglucosamine 2-epimerase (non-hydrolysing): CJD35_13915.
Step 2: UDP-N-acetyl-D-mannosamine => UDP-N-acetyl-D-mannosaminouronate. UDP-N-acetyl-D-mannosamine + 2 NAD+ + H2O <=> UDP-N-acetyl-D-mannosaminouronate + 2 NADH + 2 H+ (R03317, EC 1.1.1.336). Catalysed by UDP-N-acetyl-D-mannosaminuronic acid dehydrogenase: CJD35_13905.

[CMP-KDO biosynthesis, ribulose-5P => CMP-KDO (module M00063, partly present)]
Step 1: D-Ribulose 5-phosphate <=> D-Arabinose 5-phosphate. D-Arabinose 5-phosphate <=> D-Ribulose 5-phosphate (R01530, EC 5.3.1.13). Catalysed by arabinose-5-phosphate isomerase: CJD35_08140.
Step 2: D-Arabinose 5-phosphate => 3-Deoxy-D-manno-octulosonate 8-phosphate. 3-Deoxy-D-manno-octulosonate 8-phosphate + Orthophosphate <=> Phosphoenolpyruvate + D-Arabinose 5-phosphate + H2O (R03254, EC 2.5.1.55). Catalysed by 2-dehydro-3-deoxyphosphooctonate aldolase (KDO 8-P synthase): CJD35_04230.
Step 3: 3-Deoxy-D-manno-octulosonate 8-phosphate => 3-Deoxy-D-manno-octulosonate. Reaction R03350. No gene is listed for this step.
Step 4: 3-Deoxy-D-manno-octulosonate => CMP-3-deoxy-D-manno-octulosonate. CTP + 3-Deoxy-D-manno-octulosonate <=> Diphosphate + CMP-3-deoxy-D-manno-octulosonate (R03351, EC 2.7.7.38). Catalysed by 3-deoxy-manno-octulosonate cytidylyltransferase (CMP-KDO synthetase): CJD35_08145.

[CDP-Abe biosynthesis, Glc-1P => CDP-Abe (module M01030, partly present)]
Step 1: D-Glucose 1-phosphate <=> CDP-glucose. CTP + D-Glucose 1-phosphate <=> Diphosphate + CDP-glucose (R00956, EC 2.7.7.33). Catalysed by glucose-1-phosphate cytidylyltransferase: rfbF (CJD35_11215).
Step 2: CDP-glucose => CDP-4-dehydro-6-deoxy-D-glucose. CDP-glucose <=> CDP-4-dehydro-6-deoxy-D-glucose + H2O (R02426, EC 4.2.1.45). Catalysed by CDP-glucose 4,6-dehydratase: rfbG (CJD35_11220).
Step 3: CDP-4-dehydro-6-deoxy-D-glucose => CDP-4-dehydro-3,6-dideoxy-D-glucose. Reaction R03391 or R03392. No gene is listed for this step.
Step 4: CDP-4-dehydro-3,6-dideoxy-D-glucose => CDP-abequose. Reaction R08711. No gene is listed for this step.

[Further reactions]
UDP-glucose => UDP-glucuronate. UDP-glucose + H2O + 2 NAD+ <=> UDP-glucuronate + 2 NADH + 2 H+ (R00286, EC 1.1.1.22). Catalysed by UDPglucose 6-dehydrogenase: CJD35_05575.
D-Mannose 1-phosphate <=> GDP-mannose. GTP + D-Mannose 1-phosphate <=> Diphosphate + GDP-mannose (R00885, EC 2.7.7.13). Catalysed by mannose-1-phosphate guanylyltransferase: CJD35_18770; mannose-1-phosphate guanylyltransferase / mannose-6-phosphate isomerase: CJD35_22240.
D-Glucose 1-phosphate <=> UDP-glucose. UTP + D-Glucose 1-phosphate <=> Diphosphate + UDP-glucose (R00289, EC 2.7.7.9). Catalysed by UTP--glucose-1-phosphate uridylyltransferase: CJD35_03865.
N-Acetyl-alpha-D-glucosamine 1-phosphate => UDP-N-acetyl-alpha-D-glucosamine. UTP + N-Acetyl-alpha-D-glucosamine 1-phosphate <=> Diphosphate + UDP-N-acetyl-alpha-D-glucosamine (R00416, EC 2.7.7.23). Catalysed by bifunctional UDP-N-acetylglucosamine pyrophosphorylase / glucosamine-1-phosphate N-acetyltransferase: glmU (CJD35_01570).

[Modules complete in this genome]
dTDP-L-Rha biosynthesis, Glc-1P => dTDP-L-Rha (M00793)
UDP-ManNAcA biosynthesis, UDP-GlcNAc => UDP-ManNAcA (M01014)
